MapMan bin: Solute transport > carrier-mediated transport > IT superfamily > DASS family > di-/tricarboxylate transporter (TDT)
Species: Spirodela polyrhiza
Database: MapMan bin assignment (MapMan store resource 545)
Identifier: 24.2.7.1.1
Parent bin: Solute transport > carrier-mediated transport > IT superfamily > DASS family

Genes assigned to this bin (1):
- spipo0g0112000
